Pathway: Carbapenem biosynthesis - Serratia rhizosphaerae
KEGG pathway srhz00332
Organism: Serratia rhizosphaerae (Prokaryotes > Bacteria > Enterobacteria > Serratia)
Projected from a reference pathway through KEGG orthologs, so not all of it need apply to this organism.
Class: Metabolism > Biosynthesis of other secondary metabolites

[Reactions]
* L-Glutamate => L-Glutamyl 5-phosphate. ATP + L-Glutamate <=> ADP + L-Glutamyl 5-phosphate (R00239, EC 2.7.2.11). Catalysed by glutamate 5-kinase: proB (FO014_05340).
* L-Glutamyl 5-phosphate => L-Glutamate 5-semialdehyde. L-Glutamate 5-semialdehyde + Orthophosphate + NADP+ <=> L-Glutamyl 5-phosphate + NADPH + H+ (R03313, EC 1.2.1.41). Catalysed by glutamate-5-semialdehyde dehydrogenase: proA (FO014_05335).
